Glyoxylate cycle in Roseibium album

Class: Carbohydrate metabolism. Proteins placed by automatic annotation (unreviewed entries).

Sub-pathway: (S)-malate from isocitrate
Step 2 of 2: malate synthase (EC 2.3.3.9). Genes: glcB (LA5096_03476, A0A0M6ZPV5)
  glyoxylate + acetyl-CoA + H2O = (S)-malate + CoA + H(+) [RHEA:18181]
